# Tryptophan metabolism - Aeromonas hydrophila MX16A
KEGG pathway aaj00380
Organism: Aeromonas hydrophila MX16A (Prokaryotes > Bacteria > other Gammaproteobacteria > Aeromonas)
The steps and any description are KEGG's general ones. This genome's genes are matched to them by orthology.
Class: Metabolism > Amino acid metabolism

## Reactions
3-Hydroxyanthranilate => Cinnavalininate. 2 3-Hydroxyanthranilate + 4 Oxygen <=> Cinnavalininate + 2 Superoxide + 2 Hydrogen peroxide + 2 H+ (R02670, EC 1.11.1.6). Catalysed by catalase: BOQ57_20825.
(Indol-3-yl)acetamide => Indole-3-acetate. (Indol-3-yl)acetamide + H2O <=> Indole-3-acetate + Ammonia (R03096, EC 3.5.1.4). Catalysed by amidase: BOQ57_03630.
2-Oxoadipate => Glutaryl-CoA. 2-Oxoadipate + CoA + NAD+ <=> Glutaryl-CoA + CO2 + NADH + H+ (R01933, EC 1.2.1.-). Catalysed by dihydrolipoyl dehydrogenase: BOQ57_20150; 2-oxoglutarate dehydrogenase E2 component (dihydrolipoamide succinyltransferase): BOQ57_09720.
Glutaryl-CoA => Crotonoyl-CoA. Glutaryl-CoA + Electron-transferring flavoprotein <=> Crotonoyl-CoA + Reduced electron-transferring flavoprotein + CO2 (R02488, EC 1.3.8.6). Catalysed by glutaryl-CoA dehydrogenase: BOQ57_06070.
Crotonoyl-CoA => (S)-3-Hydroxybutanoyl-CoA. (S)-3-Hydroxybutanoyl-CoA <=> Crotonoyl-CoA + H2O (R03026, EC 4.2.1.17). Catalysed by 3-hydroxyacyl-CoA dehydrogenase / enoyl-CoA hydratase / 3-hydroxybutyryl-CoA epimerase: BOQ57_11865; 3-hydroxyacyl-CoA dehydrogenase / enoyl-CoA hydratase / 3-hydroxybutyryl-CoA epimerase / enoyl-CoA isomerase: BOQ57_00555.
(S)-3-Hydroxybutanoyl-CoA => Acetoacetyl-CoA. (S)-3-Hydroxybutanoyl-CoA + NAD+ <=> Acetoacetyl-CoA + NADH + H+ (R01975, EC 1.1.1.35). Catalysed by 3-hydroxyacyl-CoA dehydrogenase / enoyl-CoA hydratase / 3-hydroxybutyryl-CoA epimerase: BOQ57_11865; 3-hydroxyacyl-CoA dehydrogenase / enoyl-CoA hydratase / 3-hydroxybutyryl-CoA epimerase / enoyl-CoA isomerase: BOQ57_00555.
Acetoacetyl-CoA => Acetyl-CoA. 2 Acetyl-CoA <=> CoA + Acetoacetyl-CoA (R00238, EC 2.3.1.9). Catalysed by acetyl-CoA C-acetyltransferase: BOQ57_11930.
